Organism: Amazona guildingii. Proteins placed by automatic annotation (unreviewed entries).

Sub-pathway: CTP from UDP
Step 2 of 2: CTP synthase (glutamine hydrolyzing) (EC 6.3.4.2). Genes: Ctps1 (AMAGUI_R06315, A0A7L0LTE2), Ctps2 (AMAGUI_R10073, A0A7L0M7S3)
  UTP + L-glutamine + ATP + H2O = CTP + L-glutamate + ADP + phosphate + 2 H(+) [RHEA:26426]

Pathway: CTP biosynthesis via de novo pathway (pyrimidine metabolism) in Amazona guildingii.
